RNA processing > pre-mRNA splicing > U12-type-intron-specific minor spliceosome
Durio zibethinus, MapMan bin assignment (PLAZA 5.0)

Identifier: 16.2.4
Parent bin: RNA processing > pre-mRNA splicing
Child terms with annotated genes: RNA processing > pre-mRNA splicing > U12-type-intron-specific minor spliceosome > U11 small nuclear ribonucleoprotein particle (snRNP) (2); RNA processing > pre-mRNA splicing > U12-type-intron-specific minor spliceosome > U11/U12 small nuclear ribonucleoprotein particle (snRNP) (6); RNA processing > pre-mRNA splicing > U12-type-intron-specific minor spliceosome > splicing factor (RGH3) (1); RNA processing > pre-mRNA splicing > U12-type-intron-specific minor spliceosome > splicing factor (RBM48) (1)

RNA processing > pre-mRNA splicing > U12-type-intron-specific minor spliceosome > U11 small nuclear ribonucleoprotein particle (snRNP) (2):
- Duzib133G0222
- Duzib093G1865

RNA processing > pre-mRNA splicing > U12-type-intron-specific minor spliceosome > U11/U12 small nuclear ribonucleoprotein particle (snRNP) (6):
- Duzib177G0804
- Duzib177G0019
- Duzib106G0439
- Duzib177G1002
- Duzib116G0808
- Duzib128G1128

RNA processing > pre-mRNA splicing > U12-type-intron-specific minor spliceosome > splicing factor (RGH3) (1):
- Duzib160G0493

RNA processing > pre-mRNA splicing > U12-type-intron-specific minor spliceosome > splicing factor (RBM48) (1):
Duzib251G0376
